# Monobactam biosynthesis - Thiomicrolovo immobilis
KEGG pathway timm00261
Organism: Thiomicrolovo immobilis (Prokaryotes > Bacteria > Campylobacterota > Thiomicrolovo)
Projected from a reference pathway through KEGG orthologs, so not all of it need apply to this organism.
Only part of this genome's gene assignments is listed here.
Class: Metabolism > Biosynthesis of other secondary metabolites

## Reactions
  Sulfate => Adenylyl sulfate. ATP + Sulfate <=> Diphosphate + Adenylyl sulfate (R00529, EC 2.7.7.4). Catalysed by sulfate adenylyltransferase subunit 1: cysN (WCX72_11660), cysN (WCX72_12850); sulfate adenylyltransferase subunit 2: cysD (WCX72_11665), cysD (WCX72_12855).
  Pyruvate + L-Aspartate 4-semialdehyde => (2S,4S)-4-Hydroxy-2,3,4,5-tetrahydrodipicolinate. L-Aspartate 4-semialdehyde + Pyruvate <=> (2S,4S)-4-Hydroxy-2,3,4,5-tetrahydrodipicolinate + H2O (R10147, EC 4.3.3.7). Catalysed by 4-hydroxy-tetrahydrodipicolinate synthase: dapA (WCX72_04120).
  (2S,4S)-4-Hydroxy-2,3,4,5-tetrahydrodipicolinate => 2,3,4,5-Tetrahydrodipicolinate. 2,3,4,5-Tetrahydrodipicolinate + NAD+ + H2O <=> (2S,4S)-4-Hydroxy-2,3,4,5-tetrahydrodipicolinate + NADH + H+ (R04198, EC 1.17.1.8). Catalysed by 4-hydroxy-tetrahydrodipicolinate reductase: dapB (WCX72_11810).
  (2S,4S)-4-Hydroxy-2,3,4,5-tetrahydrodipicolinate => 2,3,4,5-Tetrahydrodipicolinate. 2,3,4,5-Tetrahydrodipicolinate + NADP+ + H2O <=> (2S,4S)-4-Hydroxy-2,3,4,5-tetrahydrodipicolinate + NADPH + H+ (R04199, EC 1.17.1.8). Catalysed by 4-hydroxy-tetrahydrodipicolinate reductase: dapB.

## Other genes on the map
  WCX72_11220: aspartate-semialdehyde dehydrogenase [K00133; EC 1.2.1.11]
